Peptide metabolism in Selenomonas sp F0473
Subsystem of AGORA2 Selenomonas sp F0473, a genome-scale metabolic model of Selenomonas sp F0473, version 2.01. It holds 18 reactions and 3 genes.

1. Hydrolysis of L-alanyl-L-aspartate (ALAASP1c), EC 3.4.11.23
   L-alanyl-L-aspartate + H2O ⇌ L-alanine + L-aspartate  (cytosol)
   Genes: HMPREF9161_RS08970 or HMPREF9161_RS01035 or HMPREF9161_RS02765

2. Hydrolysis of L-alanyl-L-glutamine (ALAGLN1c), EC 3.4.11.23
   L-alanyl-L-glutamine + H2O ⇌ L-alanine + L-glutamine  (cytosol)
   Genes: HMPREF9161_RS08970 or HMPREF9161_RS01035 or HMPREF9161_RS02765

3. Hydrolysis of L-alanyl-L-glutamate (ALAGLU1c), EC 3.4.11.23
   L-alanyl-L-glutamate + H2O ⇌ L-alanine + L-glutamate  (cytosol)
   Genes: HMPREF9161_RS08970 or HMPREF9161_RS01035 or HMPREF9161_RS02765

4. Hydrolysis of L-alanylglycine (ALAGLY1c), EC 3.4.11.23
   L-alanylglycine + H2O ⇌ L-alanine + Glycine  (cytosol)
   Genes: HMPREF9161_RS08970 or HMPREF9161_RS01035 or HMPREF9161_RS02765

5. Hydrolysis of L-alanyl-L-histidine (ALAHIS1c), EC 3.4.11.23
   L-alanyl-L-histidine + H2O ⇌ L-alanine + L-histidine  (cytosol)
   Genes: HMPREF9161_RS08970 or HMPREF9161_RS01035 or HMPREF9161_RS02765

6. Hydrolysis of L-alanyl-L-leucine (ALALEU1c), EC 3.4.11.23
   L-alanyl-L-leucine + H2O ⇌ L-alanine + L-leucine  (cytosol)
   Genes: HMPREF9161_RS08970 or HMPREF9161_RS01035 or HMPREF9161_RS02765

7. Hydrolysis of L-alanyl-L-threonine (ALATHR1c), EC 3.4.11.23
   L-alanyl-L-threonine + H2O ⇌ L-alanine + L-threonine  (cytosol)
   Genes: HMPREF9161_RS08970 or HMPREF9161_RS01035 or HMPREF9161_RS02765

8. Hydrolysis of L-methionyl-L-alanine (METALA1c), EC 3.4.11.23
   H2O + L-methionyl-L-alanine ⇌ L-alanine + L-methionine  (cytosol)
   Genes: HMPREF9161_RS08970 or HMPREF9161_RS01035 or HMPREF9161_RS02765

9. Hydrolysis of Glycyl-L-methionine (GLYMET1c), EC 3.4.11.23
   Glycyl-L-methionine + H2O ⇌ Glycine + L-methionine  (cytosol)
   Genes: HMPREF9161_RS08970 or HMPREF9161_RS01035 or HMPREF9161_RS02765

10. Hydrolysis of Glycyl-L-asparagine (GLYASN1c), EC 3.4.11.23
   Glycyl-L-asparagine + H2O ⇌ L-asparagine + Glycine  (cytosol)
   Genes: HMPREF9161_RS08970 or HMPREF9161_RS01035 or HMPREF9161_RS02765

11. Hydrolysis of Glycyl-L-aspartate (GLYASP1c), EC 3.4.11.23
   Glycyl-L-aspartate + H2O ⇌ L-aspartate + Glycine  (cytosol)
   Genes: HMPREF9161_RS08970 or HMPREF9161_RS01035 or HMPREF9161_RS02765

12. Hydrolysis of Glycyl-L-glutamine (GLYGLN1c), EC 3.4.11.23
   Glycyl-L-glutamine + H2O ⇌ L-glutamine + Glycine  (cytosol)
   Genes: HMPREF9161_RS08970 or HMPREF9161_RS01035 or HMPREF9161_RS02765

13. Hydrolysis of Glycyl-L-glutamate (GLYGLU1c), EC 3.4.11.23
   Glycyl-L-glutamate + H2O ⇌ L-glutamate + Glycine  (cytosol)
   Genes: HMPREF9161_RS08970 or HMPREF9161_RS01035 or HMPREF9161_RS02765

14. Hydrolysis of Glycylleucine (GLYLEUHYDROc), EC 3.4.11.2
   Glycylleucine + H2O ⇌ Glycine + L-leucine  (cytosol)
   Genes: HMPREF9161_RS08970 or HMPREF9161_RS01035 or HMPREF9161_RS02765

15. Hydrolysis of Glycylphenylalanine (GLYPHEHYc), EC 3.4.11.2
   Glycylphenylalanine + H2O ⇌ Glycine + L-phenylalanine  (cytosol)
   Genes: HMPREF9161_RS08970 or HMPREF9161_RS01035 or HMPREF9161_RS02765

16. Hydrolysis of Prolylglycine (GLYPROPRO1c), EC 3.4.13.18
   Glycylproline + H2O ⇌ Glycine + L-proline  (cytosol)
   Genes: HMPREF9161_RS08970 or HMPREF9161_RS01035 or HMPREF9161_RS02765

17. Hydrolysis of Glycyl-L-tyrosine (GLYTYR1c), EC 3.4.11.23
   Glycyl-L-tyrosine + H2O ⇌ Glycine + L-tyrosine  (cytosol)
   Genes: HMPREF9161_RS08970 or HMPREF9161_RS01035 or HMPREF9161_RS02765

18. Gly-Cys aminopeptidase (AMPTASEGC)
   Gly-Cys + H2O → L-cysteine + Glycine  (cytosol)
   Genes: HMPREF9161_RS08970 or HMPREF9161_RS01035 or HMPREF9161_RS02765

Genes: HMPREF9161_RS08970, HMPREF9161_RS01035, HMPREF9161_RS02765